RNA processing > organelle machinery > pre-RNA splicing > plastidial RNA splicing > splicing factor (mTERF4)
Solanum lycopersicum, MapMan bin assignment (MapMan store resource 539)

Identifier: 16.6.1.1.11
Parent bin: RNA processing > organelle machinery > pre-RNA splicing > plastidial RNA splicing

Genes assigned to this bin (1):
- LOC101248094 (transcription termination factor MTERF4, chloroplastic)
